EMBL GEMs Williamsia sterculiae CPCC 203464, a genome-scale metabolic model of Williamsia sterculiae CPCC 203464: subsystems with one or two reactions
The model file names no subsystems; reactions are grouped by the subsystem or pathway that their identifiers have in BiGG, VMH, KEGG or MetaCyc, so a group may be only a fragment of its pathway.

Aromatic Acid Breakdown
- H+ [periplasm] + 3 Hydroxyphenylacetic acid [periplasm] => H+ [cytosol] + 3 Hydroxyphenylacetic acid [cytosol]. HPA permease, encoded by WP_076476537.1.
- H+ + NADH + O2 + 3 Hydroxyphenylacetic acid => H2O + NAD+ + 3-4-Dihydroxyphenylacetate in the cytosol. HPA monooxygenase (EC 1.14.14.9), no gene assigned.

Benzoate degradation
- CoA + 3-Oxoadipyl-CoA => Acetyl-CoA + Succinyl-CoA in the cytosol. 3-oxoadipyl-CoA thiolase (EC 2.3.1.174), encoded by WP_076476833.1.

Urea cycle and metabolism of amino groups
- 4-Aminobutanal + H2O + NADP+ => 4-Aminobutanoate + 2 H+ + NADPH in the cytosol. 4-Aminobutyraldehyde:NAD+ oxidoreductase (EC 1.2.1.3), encoded by WP_076482575.1.

Aminosugars metabolism
- N-Acetyl-D-glucosamine 6-phosphate <=> N-Acetyl-D-glucosamine 1-phosphate in the cytosol. Phosphoacetylglucosamine mutase (EC 5.4.2.3), encoded by WP_076476928.1.

Nucleotides and nucleic acids
- ATP + Deoxycytidine => ADP + DCMP + H+ in the cytosol. Deoxycytidine kinase (EC 2.7.1.145, 2.7.1.213, 2.7.1.74), no gene assigned.
- 2 H2O + O2 + Urate => Allantoin + CO2 + Hydrogen peroxide in the cytosol. Uricase (EC 1.7.3.3), encoded by WP_076477107.1 and WP_076477109.1 and WP_076480846.1 and WP_076480938.1.

Purine synthesis
- Adenosine + GTP => AMP + GDP + H+ in the cytosol. Adenosine kinase, encoded by WP_076480333.1.
- Adenosine + DGTP => AMP + DGDP + H+ in the cytosol. Adenosine kinase, encoded by WP_076480333.1.

Transport of unknown mechanism
- Acetamide [extracellular space] <=> Acetamide [cytosol]. Acetamide transport, extracellular, no gene assigned.

Thiamine metabolism
- 5-amino-1-(5-phospho-D-ribosyl)imidazole + 2 H+ => 4-Amino-5-hydroxymethyl-2-methylpyrimidine + Glycolaldehyde + Phosphate in the cytosol. 4 amino 5 hydroxymethyl 2 methylpyrimidine synthetase, encoded by WP_083709526.1.

IMP Biosynthesis
- 5-amino-1-(5-phospho-D-ribosyl)imidazole + CO2 <=> 5-amino-1-(5-phospho-D-ribosyl)imidazole-4-carboxylate + H+ in the cytosol. Phosphoribosylaminoimidazole carboxylase (EC 4.1.1.21), encoded by WP_076477148.1 and WP_083709315.1.

Other Amino Acid Metabolism
- H2O + Acetamide => Acetate + Ammonium in the cytosol. Amidase (EC 3.5.1.4), encoded by WP_076475619.1 or WP_076480713.1.
- Choline + NAD+ => Betaine aldehyde + H+ + NADH in the cytosol. Choline dehydrogenase (EC 1.1.1.1), encoded by WP_076475592.1 or WP_076477325.1.

Ubiquinone Biosynthesis
- 2-Demethylmenaquinone 8 + S-Adenosyl-L-methionine + H+ => S-Adenosyl-L-homocysteine + Menaquinol 8 in the cytosol. S-adenosylmethione:2-demthylmenaquinone methyltransferase (menaquinone 8), encoded by WP_076476159.1.

Urea cycle/amino group metabolism
- L-Arginine + H2O => Ornithine + Urea in the cytosol. Arginase (EC 3.5.3.1), encoded by WP_076479609.1.

Glycine, serine and threonine metabolism
- Betaine aldehyde + H2O + NAD+ => Glycine betaine + 2 H+ + NADH in the cytosol. Betaine-aldehyde dehydrogenase (EC 1.2.1.8), encoded by WP_076476644.1 or WP_076477559.1 or WP_076478435.1.
- Glycine + H+ + Lipoylprotein => CO2 + S Aminomethyldihydrolipoylprotein in the cytosol. Glycine-cleavage complex (EC 1.4.4.2), encoded by WP_076481992.1.

Alternate Carbon and Nitrogen source, Amines and Polyamines Metabolism
- Betaine aldehyde + H2O + NADP+ => Glycine betaine + 2 H+ + NADPH in the cytosol. Betaine-aldehyde dehydrogenase (EC 1.2.1.8), encoded by WP_076476644.1 or WP_076477559.1 or WP_076478435.1.

Secondary transporters
- 2-Dehydro-3-deoxy-D-gluconate [extracellular space] + H+ [extracellular space] <=> 2-Dehydro-3-deoxy-D-gluconate [cytosol] + H+ [cytosol]. 2-dehydro-3-deoxy-D-gluconate transport via proton symport, reversible, no gene assigned.
- H+ [extracellular space] + D-Sorbitol [extracellular space] => H+ [cytosol] + D-Sorbitol [cytosol]. D sorbitol transport in via proton symport, no gene assigned.

Folate biosynthesis
- Dihydroneopterin => Glycolaldehyde + 2 Amino 4 hydroxy 6 hydroxymethyl 7 8 dihydropteridine in the cytosol. Dihydroneopterin aldolase, no gene assigned.

UTP/CTP de novo Synthesis
- (S)-Dihydroorotate + Menaquinone 6 <=> Orotate + Menaquinol 6 in the cytosol. DHORD3 (EC 1.3.3.1), encoded by WP_076477911.1.

Riboflavin metabolism
- GTP + 3 H2O => Formate + 2 H+ + Diphosphate + 2 5 Diamino 6 hydroxy 4 5 phosphoribosylamino pyrimidine in the cytosol. GTP cyclohydrolase II, encoded by WP_076477778.1.
- H+ + H2O + 2 5 Diamino 6 hydroxy 4 5 phosphoribosylamino pyrimidine => 5-Amino-6-(5'-phosphoribosylamino)uracil + Ammonium in the cytosol. Diaminohydroxyphosphoribosylaminopyrimidine deaminase, encoded by WP_076477775.1.

Fatty acid synthesis
- Dodecanoyl-ACP (n-C12:0ACP) + 2 H+ + Malonyl-[acyl-carrier protein] + NADPH => Acyl carrier protein + CO2 + H2O + NADP+ + Cis-tetradec-7-enoyl-[acyl-carrier protein] (n-C14:1) in the cytosol. Fatty acid biosynthesis (n-C14:1), no gene assigned.

Methane metabolism
- Formate + NAD+ => CO2 + NADH in the cytosol. Formate dehydrogenase (EC 1.2.1.2), encoded by WP_076482275.1 or (WP_076480773.1 and WP_083710241.1).

Photosynthesis
- H+ + NADP+ + 2 Reduced ferredoxin <=> NADPH + 2 Oxidized ferredoxin in the cytosol. Ferredoxin---NADP+ reductase (EC 1.18.1.2), no gene assigned.

One carbon pool by folate
- 5,6,7,8-Tetrahydrofolate + S Aminomethyldihydrolipoylprotein => 5,10-Methylenetetrahydrofolate + Ammonium + Dihydrolipolprotein in the cytosol. Glycine cleavage complex (EC 2.1.2.10), encoded by WP_076480221.1.

Glyoxylate Metabolism
- ATP + (R)-Glycerate => 3-Phospho-D-glycerate + ADP + H+ in the cytosol. Glycerate kinase (EC 2.7.1.31), encoded by WP_076480229.1.

Calvin cycle/Pentose phosphate pathway
- (R)-S-Lactoylglutathione <=> Reduced glutathione + Methylglyoxal in the cytosol. Glyoxalase I; Ni-dependent (EC 4.4.1.5), no gene assigned.

Purine metabolism
- Guanosine + H2O => Guanine + D-Ribose in the cytosol. Gnnuc (EC 3.2.2.8), encoded by WP_076482883.1.
- ATP + IDP => ADP + ITP in the cytosol. Nucleoside diphosphate kinase  ATPIDP (EC 2.7.4.6), encoded by WP_076480639.1.

Glutathione metabolism
- 2 Reduced glutathione + Hydrogen peroxide => Oxidized glutathione + 2 H2O in the cytosol. Glutathione peridoxase (EC 1.11.1.9), encoded by WP_076480135.1 or WP_076481586.1.
- Reduced glutathione + H2O => Cys-Gly + L-Glutamate in the cytosol. Glutathione hydralase (periplasmic) (EC 3.4.19, 3.4.19.13), encoded by WP_076479324.1.

Butanoate metabolism
- CO2 + H2O <=> H+ + Bicarbonate in the cytosol. HCO3 equilibration reaction (EC 4.2.1.1), encoded by WP_076475909.1 or WP_076479439.1 or WP_083709169.1 (can also be spontaneous).

Tyrosine metabolism
- 2-Hydroxyhepta-2-4-dienedioate <=> 2-Oxohept-3-ene-1,7-dioate in the cytosol. 2-hydroxyhepta-2,4-diene-1,7-dioate isomerase, encoded by WP_076479977.1.
- H2O + 2-Oxohept-3-ene-1,7-dioate => 2,4-Dihydroxyhept-2-enedioate in the cytosol. 2-oxo-hept-3-ene-1,7-dioate hydratase (EC 4.2.1.-), encoded by WP_083709151.1.

Channel-type facilitator
- Potassium [cytosol] + H+ [extracellular space] => H+ [cytosol] + Potassium [extracellular space]. Potassium transport out via proton antiport, encoded by WP_076478479.1 or WP_076478481.1 or WP_076478487.1 or WP_076478863.1.
- Nitrite [cytosol] => Nitrite [extracellular space]. Nitrite transport, extracellular, encoded by WP_076479886.1.

Starch and sucrose metabolism
- H2O + Maltose => 2 D-Glucose in the cytosol. Alpha glucosidase (EC 3.2.1.20), encoded by WP_083710012.1.
- Maltose + Phosphate => D-Glucose + Beta D Glucose 1 phosphate in the cytosol. Maltose phosphorylase (EC 2.4.1.8), encoded by WP_083709224.1.

Fructose and mannose metabolism
- GTP + H+ + D-Mannose 1-phosphate => GDP-D-mannose + Diphosphate in the cytosol. Mannose 1 phosphate guanylyltransferase (EC 2.7.7.13), encoded by WP_076477161.1.
- NAD+ + D-Sorbitol => D-Fructose + H+ + NADH in the cytosol. D sorbitol dehydrogenase  D fructose producing (EC 1.1.1.15), encoded by WP_076478669.1 or WP_076482023.1.

Mannan Metabolism
- H2O + Mannotriose (beta-1,4) => D-Mannose + Mannobiose (beta-1,4) in the cytosol. Mannase, encoded by WP_076475661.1.
- H2O + Mannobiose (beta-1,4) => 2 D-Mannose in the cytosol. Mannase, encoded by WP_076475661.1.

Inositol phosphate metabolism
- D-Glucose 6-phosphate => 1D-myo-Inositol 1-phosphate in the cytosol. Myo Inositol 1 phosphate synthase (EC 5.5.1.4), encoded by WP_076479208.1.

1 2 Propanediol Catabolism
- CoA + NAD+ + Propanal <=> H+ + NADH + Propanoyl-CoA in the cytosol. Methylmalonate-semialdehyde dehydrogenase (propanol) (EC 1.2.1.87), encoded by WP_076481165.1.

Inositol Metabolism
- CoA + Malonate semialdehyde + NAD+ => Acetyl-CoA + CO2 + NADH in the cytosol. Methylmalonate-semialdehyde dehydrogenase (malonic semialdehyde) (EC 1.2.1.27), encoded by WP_076478051.1 or WP_076481165.1.

Sugar Metabolism
- Maltoheptaose => Maltooligosyltrehalose in the cytosol. MOTS, encoded by WP_076482344.1.
- H2O + Maltooligosyltrehalose => Maltopentaose + Trehalose in the cytosol. MOTH, encoded by WP_076482480.1.

NAD Metabolism
- ATP + Deamino-NAD+ + L-Glutamine + H2O => AMP + L-Glutamate + H+ + NAD+ + Diphosphate in the cytosol. Nicotinate-mononucleotide adenylyltransferase (EC 6.3.5.1), encoded by WP_076481393.1.
- H2O + NMN => Phosphate + N Ribosylnicotinamide C11H15N2O5 in the cytosol. Nicotinamide ribonucleotide phosphohydrolase (EC 3.1.3.5), no gene assigned.

Nicotinate and nicotinamide metabolism
- H+ + Nicotinate + 5-Phospho-alpha-D-ribose 1-diphosphate => Nicotinate D-ribonucleotide + Diphosphate in the cytosol. NAPRTase (EC 2.4.2.11), encoded by WP_076482929.1.

Other
- H+ + Ammonia <=> Ammonium in the cytosol. Ammomnium proton dissociation, spontaneous (no gene).

Biomass and maintenance functions
- ATP + H2O => ADP + H+ + Phosphate in the cytosol. Nucleoside-triphosphatase (ATP) (EC 3.6.4.9), encoded by WP_076475673.1 or WP_076477945.1 or WP_083710106.1.
- ATP + H2O => ADP + H+ + Phosphate in the cytosol. ATP maintenance requirement (EC 3.6.1.15, 3.6.1.3, 3.6.1.5), spontaneous (no gene).

Nitrite metabolism
- Nitrate + Reduced thioredoxin => H2O + Nitrite + Oxidized thioredoxin in the cytosol. NTRARz, encoded by WP_076477625.1.

Gluconeogenesis
- H+ + Pyruvate + Lipoamide => CO2 + S-Acetyldihydrolipoamide in the cytosol. Pyruvate dehydrogenase (lipoamide) (EC 1.2.4.1), encoded by WP_076478832.1.
- CoA + S-Acetyldihydrolipoamide <=> Acetyl-CoA + Dihydrolipoamide in the cytosol. Pyruvate dehydrogenase (dihydrolipoamide) reversible (EC 2.3.1.12), no gene assigned.

Respiration
- ATP + Diphosphate => ADP + Inorganic triphosphate in the cytosol. Polyphosphate kinase, encoded by WP_076478827.1 or WP_083709872.1.
- ATP + Phosphate => ADP + Diphosphate in the cytosol. Polyphosphate kinase, encoded by WP_076478827.1.

CoA Biosynthesis
- D-4'-Phosphopantothenate + ATP + L-Cysteine => N-((R)-4-Phosphopantothenoyl)-L-cysteine + AMP + H+ + Diphosphate in the cytosol. 4'-Phosphopantothenate:L-cysteine ligase (EC 6.3.2.5), encoded by WP_076477760.1.

Vitamin B6 metabolism
- O2 + Pyridoxine => Hydrogen peroxide + Pyridoxal in the cytosol. Pyridoxine oxidase (EC 1.4.3.5), encoded by WP_076481678.1.

Pyridoxine Metabolism
- 2 Hydrogen peroxide + Pyridoxamine => 2 H2O + Ammonium + 0.5 O2 + Pyridoxal in the cytosol. Pyridoxal oxidase (EC 1.4.3.5), encoded by WP_076481678.1.

Nucleotides
- ATP + H+ + Sulfate => Adenosine 5'-phosphosulfate + Diphosphate in the cytosol. Sulfate adenylyltransferase (EC 2.7.7.4), encoded by WP_076476820.1 and WP_076480065.1.

Cofactor Metabolism
- Isochorismate + Succinic semialdehyde => 2-Succinyl-6-hydroxy-2,4-cyclohexadiene-1-carboxylate + Pyruvate in the cytosol. SHCHCS, encoded by WP_083709185.1.
- Fe2+ + Sirohydrochlorin 2 => 2 H+ + Siroheme in the cytosol. SHCHF2, encoded by WP_083710020.1.

Oxidoreduction of electron transfer metabolites
- H+ + NADPH + Succinyl-CoA <=> CoA + NADP+ + Succinic semialdehyde in the cytosol. Succinyl-coA reductase (NADPH) (EC 1.2.1.76), encoded by WP_076476004.1.

Cofactor and Prosthetic Group Metabolism
- Hydrogen peroxide + Reduced thioredoxin => 2 H2O + Oxidized thioredoxin in the cytosol. Hydrogen peroxide reductase (thioredoxin) (EC 1.11.1.16), encoded by WP_076481586.1 or (WP_076479122.1 and WP_076480698.1) or (WP_076480698.1 and WP_076482924.1).

Tryptophan metabolism
- 2-Oxoglutarate + L-Tryptophan <=> L-Glutamate + Indolepyruvate in the cytosol. Tryptophan transaminase (EC 2.6.1.27), encoded by WP_076475786.1 or WP_076477443.1 or WP_083709220.1.

UREA CYCLE
- 2 H+ + H2O + Urea => CO2 + 2 Ammonium in the cytosol. Urease (EC 3.5.1.5), encoded by WP_076481954.1 and WP_076481957.1 and WP_076481960.1.